Pathway: Selenocompound metabolism - Cereibacter sphaeroides KD131
KEGG pathway rsk00450
Organism: Cereibacter sphaeroides KD131 (Prokaryotes > Bacteria > Alphaproteobacteria > Cereibacter)
Genes are placed on KEGG's reference pathway by orthology. The organism may not use every step.
Class: Metabolism > Metabolism of other amino acids

Reactions:
* L-Selenocysteine => L-Alanine + Hydrogen selenide. L-Selenocysteine + Reduced acceptor <=> Hydrogen selenide + L-Alanine + Acceptor (R03599, EC 4.4.1.16). Catalysed by cysteine desulfurase / selenocysteine lyase: RSKD131_1767.
* Hydrogen selenide => Selenophosphoric acid. ATP + Hydrogen selenide + H2O <=> AMP + Selenophosphoric acid + Orthophosphate (R03595, EC 2.7.9.3). Catalysed by selenide, water dikinase: RSKD131_3950.
* Selenate => Adenylyl selenate. ATP + Selenate <=> Diphosphate + Adenylyl selenate (R04929, EC 2.7.7.4). Catalysed by sulfate adenylyltransferase: RSKD131_2973.
* L-Selenocystathionine => Selenohomocysteine. L-Selenocystathionine + H2O <=> Selenohomocysteine + Ammonia + Pyruvate (R04941, EC 4.4.1.13). Catalysed by cysteine-S-conjugate beta-lyase: RSKD131_4231; cysteine-S-conjugate beta-lyase: RSKD131_2244.
* Selenohomocysteine => L-Selenomethionine. Selenohomocysteine + 5-Methyltetrahydropteroyltri-L-glutamate <=> L-Selenomethionine + Tetrahydropteroyltri-L-glutamate (R09365, EC 2.1.1.13). Catalysed by 5-methyltetrahydrofolate--homocysteine methyltransferase: RSKD131_0435, RSKD131_1074, RSKD131_3518, RSKD131_3519.
* L-Selenomethionine => Selenomethionyl-tRNA(Met). ATP + L-Selenomethionine + tRNA(Met) <=> AMP + Diphosphate + Selenomethionyl-tRNA(Met) (R04773, EC 6.1.1.10). Catalysed by methionyl-tRNA synthetase: RSKD131_1760.
* Selenite => Hydrogen selenide. Hydrogen selenide + 3 NADP+ + 3 H2O <=> Selenite + 3 NADPH + 5 H+ (R03596, EC 1.8.1.9). Catalysed by thioredoxin reductase (NADPH): RSKD131_2974.
* Methylselenic acid => Methaneselenol. 2 NADPH + 2 H+ + Methylselenic acid <=> 2 NADP+ + 2 H2O + Methaneselenol (R09372, EC 1.8.1.9). Catalysed by thioredoxin reductase (NADPH): RSKD131_2974.
